# Lipid metabolism > sphingolipid biosynthesis > serine C-palmitoyltransferase complex > small regulatory subunit ssSPT

Organism: Salvia bowleyana
Source: MapMan bin assignment (PLAZA 5.0)

Genes assigned to this bin (1):
- SalBow8G0801

Identifier: 5.4.1.3
Parent bin: Lipid metabolism > sphingolipid biosynthesis > serine C-palmitoyltransferase complex
